# Protein homeostasis > ubiquitin-proteasome system > ubiquitin-fold protein deconjugation > SUMO deconjugation

Organism: Populus trichocarpa
Source: MapMan bin assignment (PLAZA 5.0)

Protein homeostasis > ubiquitin-proteasome system > ubiquitin-fold protein deconjugation > SUMO deconjugation > protease (ELS) (2):
LOC18110563 LOC7496692

Protein homeostasis > ubiquitin-proteasome system > ubiquitin-fold protein deconjugation > SUMO deconjugation > protease (SPF) (4):
LOC18107031, LOC7485033, LOC7468856, LOC7467199

Protein homeostasis > ubiquitin-proteasome system > ubiquitin-fold protein deconjugation > SUMO deconjugation > protease (OTS) (1):
LOC7492402

Protein homeostasis > ubiquitin-proteasome system > ubiquitin-fold protein deconjugation > SUMO deconjugation > protease (FUG) (2):
- LOC7463098 (probable ubiquitin-like-specific protease 2A)
- LOC7474397 (probable ubiquitin-like-specific protease 2A)

Protein homeostasis > ubiquitin-proteasome system > ubiquitin-fold protein deconjugation > SUMO deconjugation > peptidase (DeSI) (1):
LOC7488626

Identifier: 19.2.3.2
Parent bin: Protein homeostasis > ubiquitin-proteasome system > ubiquitin-fold protein deconjugation
Child terms with annotated genes: Protein homeostasis > ubiquitin-proteasome system > ubiquitin-fold protein deconjugation > SUMO deconjugation > protease (ELS) (2); Protein homeostasis > ubiquitin-proteasome system > ubiquitin-fold protein deconjugation > SUMO deconjugation > protease (SPF) (4); Protein homeostasis > ubiquitin-proteasome system > ubiquitin-fold protein deconjugation > SUMO deconjugation > protease (OTS) (1); Protein homeostasis > ubiquitin-proteasome system > ubiquitin-fold protein deconjugation > SUMO deconjugation > protease (FUG) (2); Protein homeostasis > ubiquitin-proteasome system > ubiquitin-fold protein deconjugation > SUMO deconjugation > peptidase (DeSI) (1)
